Organism: Oryza sativa Japonica Group
Source: PlantRegMap
Method: promoter motif matches that lie in conserved elements or pass the FunTFBS conservation filter

Targets with a functional binding site (FunTFBS) (338):
ChrSy.fgenesh.gene.70, LOC_Os01g01870, LOC_Os01g02860, LOC_Os01g04630, LOC_Os01g06620, LOC_Os01g08470, LOC_Os01g08860, LOC_Os01g09670, LOC_Os01g10520, LOC_Os01g10610, LOC_Os01g10690, LOC_Os01g15510, LOC_Os01g15630, LOC_Os01g17396, LOC_Os01g18270, LOC_Os01g22010, LOC_Os01g22220, LOC_Os01g22900, LOC_Os01g30980, LOC_Os01g33040, LOC_Os01g36720, LOC_Os01g39040, LOC_Os01g41870, LOC_Os01g42060, LOC_Os01g49630,
LOC_Os01g53930, LOC_Os01g55700, LOC_Os01g55710, LOC_Os01g57230, LOC_Os01g61720, LOC_Os01g62584, LOC_Os01g62760, LOC_Os01g64870, LOC_Os01g64930, LOC_Os01g65380, LOC_Os01g66170, LOC_Os01g66350, LOC_Os01g66890, LOC_Os01g69060, LOC_Os01g70250, LOC_Os01g72340, LOC_Os01g73560, LOC_Os01g73570, LOC_Os02g01130, LOC_Os02g02860, LOC_Os02g03040, LOC_Os02g04710, LOC_Os02g04730, LOC_Os02g05470, LOC_Os02g08540,
LOC_Os02g09910, LOC_Os02g10470, LOC_Os02g13180, LOC_Os02g16660, LOC_Os02g22020, LOC_Os02g24810, LOC_Os02g26270, LOC_Os02g26280, LOC_Os02g26814, LOC_Os02g27990, LOC_Os02g29180, LOC_Os02g29530, LOC_Os02g35010, LOC_Os02g36870, LOC_Os02g38480, LOC_Os02g38494, LOC_Os02g38710, LOC_Os02g38804, LOC_Os02g38980, LOC_Os02g43850, LOC_Os02g43880, LOC_Os02g43890, LOC_Os02g45760, LOC_Os02g48990, LOC_Os02g49320,
LOC_Os02g52340, LOC_Os02g52410, LOC_Os02g53210, LOC_Os02g53770, LOC_Os02g54160, LOC_Os02g55930, LOC_Os02g55940, LOC_Os02g57560, LOC_Os03g01280, LOC_Os03g03790, LOC_Os03g04100, LOC_Os03g06520, LOC_Os03g07150, LOC_Os03g08260, LOC_Os03g08270, LOC_Os03g08830, LOC_Os03g12570, LOC_Os03g14254, LOC_Os03g14258, LOC_Os03g14290, LOC_Os03g14720, LOC_Os03g15180, LOC_Os03g17570, LOC_Os03g18310, LOC_Os03g19080,
LOC_Os03g20120, LOC_Os03g21000, LOC_Os03g21640, LOC_Os03g21990, LOC_Os03g22360, LOC_Os03g22790, LOC_Os03g29460, LOC_Os03g29830, LOC_Os03g31490, LOC_Os03g33450, LOC_Os03g36460, LOC_Os03g37700, LOC_Os03g38860, LOC_Os03g39390, LOC_Os03g43880, LOC_Os03g44670, LOC_Os03g45800, LOC_Os03g50644, LOC_Os03g50810, LOC_Os03g51470, LOC_Os03g55389, LOC_Os03g56810, LOC_Os03g57890, LOC_Os03g59870, LOC_Os03g60620,
LOC_Os03g61130, LOC_Os03g62550, LOC_Os03g62620, LOC_Os03g63330, LOC_Os04g02110, LOC_Os04g05080, LOC_Os04g05460, LOC_Os04g22120, LOC_Os04g23550, LOC_Os04g28740, LOC_Os04g31910, LOC_Os04g32020, LOC_Os04g33620, LOC_Os04g36700, LOC_Os04g37710, LOC_Os04g38920, LOC_Os04g39770, LOC_Os04g46290, LOC_Os04g49130, LOC_Os04g50660, LOC_Os04g51770, LOC_Os04g51780, LOC_Os04g52000, LOC_Os04g56720, LOC_Os04g57720,
LOC_Os05g02580, LOC_Os05g03600, LOC_Os05g05830, LOC_Os05g07090, LOC_Os05g07210, LOC_Os05g08830, LOC_Os05g09000, LOC_Os05g11090, LOC_Os05g12500, LOC_Os05g12680, LOC_Os05g28870, LOC_Os05g33170, LOC_Os05g34050, LOC_Os05g34650, LOC_Os05g34914, LOC_Os05g38290, LOC_Os05g39300, LOC_Os05g40410, LOC_Os05g41450, LOC_Os05g42110, LOC_Os05g42120, LOC_Os05g43170, LOC_Os05g46560, LOC_Os05g48340, LOC_Os05g49350,
LOC_Os05g50240, LOC_Os05g50654, LOC_Os06g01290, LOC_Os06g01480, LOC_Os06g03600, LOC_Os06g03970, LOC_Os06g03980, LOC_Os06g04070, LOC_Os06g04540, LOC_Os06g04590, LOC_Os06g04650, LOC_Os06g04660, LOC_Os06g08250, LOC_Os06g08340, LOC_Os06g11070, LOC_Os06g13830, LOC_Os06g15330, LOC_Os06g19444, LOC_Os06g19630, LOC_Os06g22650, LOC_Os06g27590, LOC_Os06g28960, LOC_Os06g30110, LOC_Os06g36270, LOC_Os06g41770,
LOC_Os06g42070, LOC_Os06g43700, LOC_Os06g44040, LOC_Os06g45330, LOC_Os06g46430, LOC_Os06g48650, LOC_Os06g48950, LOC_Os06g49480, LOC_Os06g50030, LOC_Os06g51150, LOC_Os06g51270, LOC_Os07g01250, LOC_Os07g01820, LOC_Os07g02090, LOC_Os07g02540, LOC_Os07g03130, LOC_Os07g03240, LOC_Os07g04150, LOC_Os07g05610, LOC_Os07g07240, LOC_Os07g07974, LOC_Os07g08410, LOC_Os07g08460, LOC_Os07g09990, LOC_Os07g13270,
LOC_Os07g14670, LOC_Os07g15190, LOC_Os07g20410, LOC_Os07g24220, LOC_Os07g33280, LOC_Os07g35990, LOC_Os07g36170, LOC_Os07g36465, LOC_Os07g38090, LOC_Os07g41694, LOC_Os07g44610, LOC_Os07g44980, LOC_Os07g46540, LOC_Os07g46555, LOC_Os07g47400, LOC_Os07g48820, LOC_Os07g49090, LOC_Os08g02850, LOC_Os08g03560, LOC_Os08g06460, LOC_Os08g07200, LOC_Os08g08760, LOC_Os08g09230, LOC_Os08g14450, LOC_Os08g14460,
LOC_Os08g16130, LOC_Os08g17160, LOC_Os08g18860, LOC_Os08g19210, LOC_Os08g19640, LOC_Os08g24700, LOC_Os08g27850, LOC_Os08g28940, LOC_Os08g28960, LOC_Os08g34000, LOC_Os08g34380, LOC_Os08g38220, LOC_Os08g38410, LOC_Os08g39300, LOC_Os08g40510, LOC_Os08g40560, LOC_Os08g41400, LOC_Os09g13920, LOC_Os09g20480, LOC_Os09g23700, LOC_Os09g25640, LOC_Os09g26390, LOC_Os09g28120, LOC_Os09g29370, LOC_Os09g31454,
LOC_Os09g33450, LOC_Os09g33830, LOC_Os09g38340, LOC_Os09g38768, LOC_Os10g02630, LOC_Os10g18470, LOC_Os10g20250, LOC_Os10g22680, LOC_Os10g25060, LOC_Os10g26990, LOC_Os10g27120, LOC_Os10g27460, LOC_Os10g27470, LOC_Os10g30850, LOC_Os10g31840, LOC_Os10g32010, LOC_Os10g35840, LOC_Os10g37190, LOC_Os10g39120, LOC_Os10g41070, LOC_Os10g41820, LOC_Os11g01830, LOC_Os11g02600, LOC_Os11g05552, LOC_Os11g05800,
LOC_Os11g05810, LOC_Os11g06040, LOC_Os11g07030, LOC_Os11g07600, LOC_Os11g08440, LOC_Os11g10100, LOC_Os11g10910, LOC_Os11g10990, LOC_Os11g25980, LOC_Os11g26210, LOC_Os11g29810, LOC_Os11g32260, LOC_Os11g34080, LOC_Os11g36070, LOC_Os11g38000, LOC_Os11g38900, LOC_Os12g01830, LOC_Os12g02520, LOC_Os12g05550, LOC_Os12g06190, LOC_Os12g06490, LOC_Os12g06800, LOC_Os12g09455, LOC_Os12g10320, LOC_Os12g19230,
LOC_Os12g20280, LOC_Os12g31440, LOC_Os12g31790, LOC_Os12g31800, LOC_Os12g32810, LOC_Os12g34470, LOC_Os12g38540, LOC_Os12g38550, LOC_Os12g39090, LOC_Os12g39130, LOC_Os12g40450, LOC_Os12g42600, LOC_Os12g43720

Targets with a motif in a conserved element (309):
LOC_Os11g08980, LOC_Os09g19920, LOC_Os06g11520, LOC_Os11g34710, LOC_Os03g11140, LOC_Os10g40200, LOC_Os01g56150, LOC_Os04g55110, LOC_Os12g38720, LOC_Os12g38670, LOC_Os12g07900, LOC_Os08g40850, LOC_Os01g74520, LOC_Os02g38460, LOC_Os03g19400, LOC_Os05g51780, LOC_Os03g49990, LOC_Os02g43600, LOC_Os06g09790, LOC_Os06g27550, LOC_Os01g03650, LOC_Os06g13060, LOC_Os04g34000, LOC_Os02g08050, LOC_Os08g42590,
LOC_Os02g52940, LOC_Os02g38240, LOC_Os11g02110, LOC_Os03g19390, LOC_Os02g51050, LOC_Os06g47770, LOC_Os06g50330, LOC_Os03g55100, LOC_Os09g39650, LOC_Os06g06680, LOC_Os03g59670, LOC_Os07g42800, LOC_Os07g06345, LOC_Os02g35180, LOC_Os03g27450, LOC_Os09g21930, LOC_Os04g46100, LOC_Os08g36490, LOC_Os08g41370, LOC_Os11g40150, LOC_Os03g02900, LOC_Os10g29690, LOC_Os11g11850, LOC_Os04g49620, LOC_Os08g33160,
LOC_Os02g36340, LOC_Os09g16130, LOC_Os06g33370, LOC_Os08g19960, LOC_Os08g42080, LOC_Os08g40860, LOC_Os02g41590, LOC_Os03g17120, LOC_Os04g47130, LOC_Os09g19910, LOC_Os09g28530, LOC_Os02g30910, LOC_Os05g45540, LOC_Os06g34420, LOC_Os03g01750, LOC_Os12g08770, LOC_Os03g02740, LOC_Os03g20690, LOC_Os02g10850, LOC_Os08g17370, LOC_Os11g33050, LOC_Os12g34460, LOC_Os08g40930, LOC_Os01g15350, LOC_Os01g62650,
LOC_Os09g04140, LOC_Os04g51400, LOC_Os09g34100, LOC_Os02g19990, LOC_Os01g16100, LOC_Os11g18880, LOC_Os10g19080, LOC_Os02g13555, LOC_Os08g34660, LOC_Os02g14530, LOC_Os02g33800, LOC_Os06g39880, LOC_Os05g25810, LOC_Os01g34610, LOC_Os08g43160, LOC_Os02g06340, LOC_Os12g40260, LOC_Os11g26450, LOC_Os12g41180, LOC_Os01g58220, LOC_Os04g58200, LOC_Os01g27530, LOC_Os12g13530, LOC_Os05g43140, LOC_Os01g67570,
LOC_Os07g43390, LOC_Os06g47620, LOC_Os01g10195, LOC_Os04g47190, LOC_Os07g04650, LOC_Os12g39200, LOC_Os12g19330, LOC_Os08g05660, LOC_Os08g34560, LOC_Os06g41010, LOC_Os08g09260, LOC_Os09g16490, LOC_Os01g36610, LOC_Os01g22030, LOC_Os02g26120, LOC_Os02g02190, LOC_Os07g27250, LOC_Os08g02600, LOC_Os03g58350, LOC_Os07g09060, LOC_Os01g54560, LOC_Os11g22360, LOC_Os05g39090, LOC_Os10g31770, LOC_Os01g36600,
LOC_Os04g14510, LOC_Os03g38000, LOC_Os04g35160, LOC_Os04g33420, LOC_Os05g02450, LOC_Os02g57610, LOC_Os07g13100, LOC_Os05g41420, LOC_Os04g16670, LOC_Os02g10920, LOC_Os02g10930, LOC_Os08g19840, LOC_Os06g18160, LOC_Os02g26260, LOC_Os01g53440, LOC_Os02g46275, LOC_Os04g30920, LOC_Os10g08840, LOC_Os06g39510, LOC_Os04g33880, LOC_Os05g34680, LOC_Os01g01940, LOC_Os05g22630, LOC_Os08g19660, LOC_Os11g31480,
LOC_Os03g20340, LOC_Os10g08006, LOC_Os05g05940, LOC_Os09g10280, LOC_Os12g38660, LOC_Os02g22490, LOC_Os04g49940, LOC_Os07g01890, LOC_Os02g27000, LOC_Os06g04620, LOC_Os02g43070, LOC_Os07g04220, LOC_Os02g53330, LOC_Os02g06330, LOC_Os02g15290, LOC_Os01g46640, LOC_Os07g37960, LOC_Os05g32970, LOC_Os05g02230, LOC_Os04g16830, LOC_Os12g25660, LOC_Os02g20510, LOC_Os12g42570, LOC_Os05g15800, LOC_Os11g31060,
LOC_Os08g09270, LOC_Os09g28100, LOC_Os05g20630, LOC_Os06g34410, LOC_Os11g18970, LOC_Os01g68500, LOC_Os04g14320, LOC_Os07g10660, LOC_Os08g03650, LOC_Os12g27770, LOC_Os08g02920, LOC_Os10g28580, LOC_Os01g05670, LOC_Os03g62700, LOC_Os12g17650, LOC_Os09g03310, LOC_Os04g21350, LOC_Os01g05105, LOC_Os01g08700, LOC_Os08g33076, LOC_Os03g11410, LOC_Os08g06480, LOC_Os01g49940, LOC_Os07g41600, LOC_Os06g41990,
LOC_Os01g03530, LOC_Os06g01210, LOC_Os03g45344, LOC_Os11g36490, LOC_Os05g34610, LOC_Os11g08970, LOC_Os01g08380, LOC_Os11g34150, LOC_Os01g61950, LOC_Os10g25230, LOC_Os02g53340, LOC_Os03g59225, LOC_Os03g13810, LOC_Os07g08790, LOC_Os11g14000, LOC_Os01g62140, LOC_Os07g41090, LOC_Os09g20400, LOC_Os03g04420, LOC_Os03g61600, LOC_Os10g42190, LOC_Os07g06250, LOC_Os11g40140, LOC_Os02g43310, LOC_Os12g23210,
LOC_Os04g58320, LOC_Os03g14170, LOC_Os01g57420, LOC_Os08g22330, LOC_Os07g37040, LOC_Os10g39930, LOC_Os07g29620, LOC_Os02g37830, LOC_Os03g54980, LOC_Os05g28360, LOC_Os02g32440, LOC_Os04g34590, LOC_Os03g29045, LOC_Os12g37660, LOC_Os10g42940, LOC_Os02g17790, LOC_Os07g09384, LOC_Os03g61910, LOC_Os06g42810, LOC_Os08g27070, LOC_Os01g23380, LOC_Os03g63670, LOC_Os01g25890, LOC_Os03g10450, LOC_Os03g20860,
LOC_Os03g46320, LOC_Os02g49690, LOC_Os12g36890, LOC_Os06g43990, LOC_Os11g18890, LOC_Os01g50770, LOC_Os01g33000, LOC_Os05g44300, LOC_Os07g07490, LOC_Os03g02890, LOC_Os07g39470, LOC_Os04g41790, LOC_Os04g37440, LOC_Os08g15444, LOC_Os03g60410, LOC_Os09g24970, LOC_Os10g03180, LOC_Os01g34600, LOC_Os11g05556, LOC_Os03g53580, LOC_Os07g07620, LOC_Os02g16600, LOC_Os02g52780, LOC_Os07g12790, LOC_Os08g34170,
LOC_Os05g04340, LOC_Os10g20720, LOC_Os01g23390, LOC_Os10g25260, LOC_Os01g56180, LOC_Os09g12540, LOC_Os12g31450, LOC_Os05g32140, LOC_Os07g44830, LOC_Os01g56160, LOC_Os05g12260, LOC_Os01g54340, LOC_Os02g21870, LOC_Os12g18160, LOC_Os05g28240, LOC_Os05g45850, LOC_Os03g21620, LOC_Os08g36460, LOC_Os07g23680, LOC_Os08g06120, LOC_Os03g52870, LOC_Os07g40260, LOC_Os10g04110, LOC_Os03g59460, LOC_Os01g10180,
LOC_Os07g06166, LOC_Os04g14654, LOC_Os02g48560, LOC_Os09g29430, LOC_Os07g41000, LOC_Os09g35890, LOC_Os04g42280, LOC_Os10g30890, LOC_Os07g37550

Regulon: LOC_Os06g12230 targets
Family: TCP
